MapMan bin: External stimuli response > light > red/far red light > phytochrome photoreceptor (PHY)
Species: Glycine max
Database: MapMan bin assignment (PLAZA 5.0)
Identifier: 26.1.1.1
Parent bin: External stimuli response > light > red/far red light

Genes assigned to this bin (8):
- LOC100794865 (phytochrome B-2-like)
- E4 (phytochrome A)
- PHYE1 (phytochrome E-like)
- PHYA (phytochrome A)
- Glyma.03G227333
- PHYA3 (phytochrome A-2-like)
- PHYE2 (phytochrome E-like)
- PHYB (phytochrome B-like)
